Ddx21
Organism: Rattus norvegicus (translated from human by orthology)
Identifier: Q3B8Q1
Protein name: Nucleolar RNA helicase 2

Regulation collected from pathway and interaction resources:
- A6HJQ8 acts on Ddx21 [PhosphoPoint, SPIKE; PMID 14743216, 17145710]
- Crebbp inhibits Ddx21 [SIGNOR; PMID 28790157]
- Ddx1 (ATP-dependent RNA helicase DDX1) activates Ddx21 [SIGNOR; PMID 21703541]
- Sirt7 (NAD-dependent protein deacetylase sirtuin-7) activates Ddx21 [SIGNOR; PMID 28790157]
- Signalling regulators without a cited paper, each acts on Ddx21: A6J4J4 [SPIKE]
- Jun (Transcription factor Jun) induces transcription of Ddx21 [TRRUST, DoRothEA confidence D; PMID 22550165]
- Acetylation at Lys601 by Crebbp [SIGNOR; PMID 28790157]
- Deacetylation at Lys601 by Sirt7 [SIGNOR; PMID 28790157]
- Binding partners, no direction known: Kpna3 [HINT, IntAct; PMID 33961781, 35271311, 25416956]; LOC100365839 [HINT, SPIKE; PMID 33961781, 35271311, 17353931]; Larp7 [HINT, IntAct; PMID 25470060, 33961781, 35271311]; Lyar [HINT, SPIKE; PMID 17353931, 33961781]; Rps3a [HINT, SPIKE; PMID 33961781, 35271311, 17353931]; Srpk2 [HINT, IntAct, Lit-BM-17; PMID 23602568, 33961781, 26167880]; Top1 [HINT, SPIKE; PMID 15848144, 35271311, 17145710]